One subsystem of EMBL GEMs Virgibacillus alimentarius J18T, a genome-scale metabolic model of Virgibacillus alimentarius J18T: 7 reactions and 8 genes.
The model file names no subsystems; reactions are grouped by the subsystem or pathway that their identifiers have in BiGG, VMH, KEGG or MetaCyc, so a group may be only a fragment of its pathway.

- L-Alanine <-> D-Alanine in the cytosol. Alanine racemase (EC 5.1.1.1), encoded by WP_051681385.1 or WP_051681492.1.
- 2-Oxoglutarate + L-Alanine <-> L-Glutamate + Pyruvate in the cytosol. L-alanine transaminase (EC 2.6.1.2), encoded by WP_029268670.1.
- 2-Oxoglutarate + L-Aspartate <-> L-Glutamate + Oxaloacetate in the cytosol. Aspartate transaminase (EC 2.6.1.1), encoded by WP_029265910.1 or WP_029267912.1 or WP_029268670.1.
- L-Alanine + Oxaloacetate <-> L-Aspartate + Pyruvate in the cytosol. E L-alanine-alpha-keto acid aminotransferase (EC 2.6.1.12), encoded by WP_029265910.1.
- L-Aspartate + ATP + L-Glutamine + H2O -> AMP + L-Asparagine + L-Glutamate + H+ + Diphosphate in the cytosol. Asparagine synthase (glutamine-hydrolysing) (EC 6.3.5.4), encoded by WP_029269868.1.
- L-Asparagine + H2O -> L-Aspartate + Ammonium in the cytosol. L-asparaginase (EC 3.5.1.38), encoded by WP_029267835.1.
- L-Aspartate + H2O + O2 -> Hydrogen peroxide + Ammonium + Oxaloacetate in the cytosol. L-aspartate oxidase (EC 1.4.3.2), encoded by WP_029270147.1.

Subsystem: Alanine and Aspartate Metabolism